L-isoleucine biosynthesis in Flavobacterium humi

Class: Amino-acid biosynthesis. Proteins placed by automatic annotation (unreviewed entries).

Sub-pathway: L-isoleucine from 2-oxobutanoate
Step 4 of 4: branched-chain-amino-acid transaminase (EC 2.6.1.42). Genes: E4635_07715 (A0A4Z0L9M6)
  L-valine + 2-oxoglutarate = 3-methyl-2-oxobutanoate + L-glutamate [RHEA:24813]
  L-isoleucine + 2-oxoglutarate = (S)-3-methyl-2-oxopentanoate + L-glutamate [RHEA:24801]
  L-leucine + 2-oxoglutarate = 4-methyl-2-oxopentanoate + L-glutamate [RHEA:18321]
